One subsystem of EMBL GEMs Micromonospora inositola DSM 43819, a genome-scale metabolic model of Micromonospora inositola DSM 43819: 12 reactions and 1 gene.
The model file names no subsystems; reactions are grouped by the subsystem or pathway that their identifiers have in BiGG, VMH, KEGG or MetaCyc, so a group may be only a fragment of its pathway.

- 4-Hydroxybenzaldehyde [extracellular space] <=> 4-Hydroxybenzaldehyde [periplasm]. 4-hydroxybenzaldehyde transport via diffusion (extracellular to periplasm), no gene assigned.
- Adenosine [extracellular space] <=> Adenosine [periplasm]. Adenosine transport via diffusion (extracellular to periplasm), no gene assigned.
- Arsenate [extracellular space] <=> Arsenate [periplasm]. Arsenate transporter (extracellular to periplasm), no gene assigned.
- Benzyl alcohol [periplasm] <=> Benzyl alcohol [extracellular space]. Benzyl alcohol transport via diffusion (extraorganism to periplasm), no gene assigned.
- Deoxyadenosine [extracellular space] <=> Deoxyadenosine [periplasm]. Deoxyadenosine transport via diffusion (extracellular to periplasm), no gene assigned.
- Deoxycytidine [extracellular space] <=> Deoxycytidine [periplasm]. Deoxycytidine transport via diffusion (extracellular to periplasm), no gene assigned.
- 4-Hydroxyphenylacetate [extracellular space] <=> 4-Hydroxyphenylacetate [periplasm]. 4-hydroxyphenylacetate transport via diffusion (extracellular to periplasm), encoded by WP_089014339.1.
- Inosine [extracellular space] <=> Inosine [periplasm]. Inosine transport via diffusion (extracellular to periplasm), no gene assigned.
- Oxalate [extracellular space] <=> Oxalate [periplasm]. Oxalate:Formate antiporter (extracellular to periplasm), no gene assigned.
- Protoheme [periplasm] => Protoheme [extracellular space]. Protoheme transport irreversible out via diffusion (periplasm to extracellular), no gene assigned.
- H+ [periplasm] + Salmochelin-S4-Fe-III [extracellular space] => H+ [cytosol] + Salmochelin-S4-Fe-III [periplasm]. Salmochelin S4 Fe III transport via ton system extracellular, no gene assigned.
- Uridine [extracellular space] <=> Uridine [periplasm]. Uridine transport via diffusion (extracellular to periplasm), no gene assigned.

Subsystem: Transport, Outer Membrane